A KEGG organism pathway
Organism: Corynebacterium urealyticum DSM 7111 (Prokaryotes > Bacteria > Actinomycetota > Corynebacterium)
The steps and any description are KEGG's general ones. This genome's genes are matched to them by orthology.

Reactions:
UDP-N-acetyl-alpha-D-glucosamine => UDP-N-acetyl-3-(1-carboxyvinyl)-D-glucosamine. Phosphoenolpyruvate + UDP-N-acetyl-alpha-D-glucosamine <=> UDP-N-acetyl-3-(1-carboxyvinyl)-D-glucosamine + Orthophosphate (R00660, EC 2.5.1.7). Catalysed by UDP-N-acetylglucosamine 1-carboxyvinyltransferase: CU7111_1531.
UDP-N-acetyl-3-(1-carboxyvinyl)-D-glucosamine => UDP-N-acetylmuramate. UDP-N-acetylmuramate + NAD+ <=> UDP-N-acetyl-3-(1-carboxyvinyl)-D-glucosamine + NADH + H+ (R03191, EC 1.3.1.98). Catalysed by UDP-N-acetylmuramate dehydrogenase: murB (CU7111_0216).
UDP-N-acetylmuramate => UDP-N-acetylmuramoyl-L-alanine. ATP + UDP-N-acetylmuramate + L-Alanine <=> ADP + Orthophosphate + UDP-N-acetylmuramoyl-L-alanine (R03193, EC 6.3.2.8). Catalysed by UDP-N-acetylmuramate--alanine ligase: murC (CU7111_1186).
UDP-N-acetylmuramoyl-L-alanine => UDP-N-acetylmuramoyl-L-alanyl-D-glutamate. ATP + UDP-N-acetylmuramoyl-L-alanine + D-Glutamate <=> ADP + Orthophosphate + UDP-N-acetylmuramoyl-L-alanyl-D-glutamate (R02783, EC 6.3.2.9). Catalysed by UDP-N-acetylmuramoylalanine--D-glutamate ligase: murD (CU7111_1189).
UDP-N-acetylmuramoyl-L-alanyl-gamma-D-glutamyl-L-lysine + D-Alanyl-D-alanine => UDPMurNAc(oyl-L-Ala-D-gamma-Glu-L-Lys-D-Ala-D-Ala). ATP + UDP-N-acetylmuramoyl-L-alanyl-gamma-D-glutamyl-L-lysine + D-Alanyl-D-alanine <=> ADP + Orthophosphate + UDPMurNAc(oyl-L-Ala-D-gamma-Glu-L-Lys-D-Ala-D-Ala) (R04573, EC 6.3.2.10). Catalysed by UDP-N-acetylmuramoyl-tripeptide--D-alanyl-D-alanine ligase: murF (CU7111_1191).
UDPMurNAc(oyl-L-Ala-D-gamma-Glu-L-Lys-D-Ala-D-Ala) + di-trans,poly-cis-Undecaprenyl phosphate => MurAc(oyl-L-Ala-D-gamma-Glu-L-Lys-D-Ala-D-Ala)-diphospho-undecaprenol. UDPMurNAc(oyl-L-Ala-D-gamma-Glu-L-Lys-D-Ala-D-Ala) + di-trans,poly-cis-Undecaprenyl phosphate <=> UMP + MurAc(oyl-L-Ala-D-gamma-Glu-L-Lys-D-Ala-D-Ala)-diphospho-undecaprenol (R05629, EC 2.7.8.13). Catalysed by phospho-N-acetylmuramoyl-pentapeptide-transferase: mraY (CU7111_1190).
MurAc(oyl-L-Ala-D-gamma-Glu-L-Lys-D-Ala-D-Ala)-diphospho-undecaprenol => Undecaprenyl-diphospho-N-acetylmuramoyl-(N-acetylglucosamine)-L-alanyl-gamma-D-glutamyl-L-lysyl-D-alanyl-D-alanine. MurAc(oyl-L-Ala-D-gamma-Glu-L-Lys-D-Ala-D-Ala)-diphospho-undecaprenol + UDP-N-acetyl-alpha-D-glucosamine <=> Undecaprenyl-diphospho-N-acetylmuramoyl-(N-acetylglucosamine)-L-alanyl-gamma-D-glutamyl-L-lysyl-D-alanyl-D-alanine + UDP (R05662, EC 2.4.1.227). Catalysed by UDP-N-acetylglucosamine--N-acetylmuramyl-(pentapeptide) pyrophosphoryl-undecaprenol N-acetylglucosamine transferase: murG (CU7111_1187).
Undecaprenyl-diphospho-N-acetylmuramoyl-(N-acetylglucosamine)-L-alanyl-gamma-D-glutamyl-L-lysyl-D-alanyl-D-alanine => Undecaprenyl-diphospho-N-acetylmuramoyl-(N-acetylglucosamine)-L-alanyl-D-isoglutaminyl-L-lysyl-D-alanyl-D-alanine. ATP + Undecaprenyl-diphospho-N-acetylmuramoyl-(N-acetylglucosamine)-L-alanyl-gamma-D-glutamyl-L-lysyl-D-alanyl-D-alanine + Ammonia <=> ADP + Orthophosphate + Undecaprenyl-diphospho-N-acetylmuramoyl-(N-acetylglucosamine)-L-alanyl-D-isoglutaminyl-L-lysyl-D-alanyl-D-alanine (R05030, EC 6.3.5.13). Catalysed by lipid II isoglutaminyl synthase (glutamine-hydrolysing): CU7111_1835; lipid II isoglutaminyl synthase (glutamine-hydrolysing): CU7111_1834.
UDP-N-acetylmuramoyl-L-alanyl-D-glutamate => UDP-N-acetylmuramoyl-L-alanyl-gamma-D-glutamyl-meso-2,6-diaminopimelate. ATP + UDP-N-acetylmuramoyl-L-alanyl-D-glutamate + meso-2,6-Diaminoheptanedioate <=> ADP + Orthophosphate + UDP-N-acetylmuramoyl-L-alanyl-gamma-D-glutamyl-meso-2,6-diaminopimelate (R02788, EC 6.3.2.13). Catalysed by UDP-N-acetylmuramoyl-L-alanyl-D-glutamate--2,6-diaminopimelate ligase: murE (CU7111_1192).
UDP-N-acetylmuramoyl-L-alanyl-gamma-D-glutamyl-meso-2,6-diaminopimelate + D-Alanyl-D-alanine => UDP-N-acetylmuramoyl-L-alanyl-D-glutamyl-6-carboxy-L-lysyl-D-alanyl-D-alanine. ATP + UDP-N-acetylmuramoyl-L-alanyl-gamma-D-glutamyl-meso-2,6-diaminopimelate + D-Alanyl-D-alanine <=> ADP + Orthophosphate + UDP-N-acetylmuramoyl-L-alanyl-D-glutamyl-6-carboxy-L-lysyl-D-alanyl-D-alanine (R04617, EC 6.3.2.10). Catalysed by UDP-N-acetylmuramoyl-tripeptide--D-alanyl-D-alanine ligase: murF.
UDP-N-acetylmuramoyl-L-alanyl-D-glutamyl-6-carboxy-L-lysyl-D-alanyl-D-alanine + di-trans,poly-cis-Undecaprenyl phosphate => Undecaprenyl-diphospho-N-acetylmuramoyl-L-alanyl-D-glutamyl-meso-2,6-diaminopimeloyl-D-alanyl-D-alanine. UDP-N-acetylmuramoyl-L-alanyl-D-glutamyl-6-carboxy-L-lysyl-D-alanyl-D-alanine + di-trans,poly-cis-Undecaprenyl phosphate <=> UMP + Undecaprenyl-diphospho-N-acetylmuramoyl-L-alanyl-D-glutamyl-meso-2,6-diaminopimeloyl-D-alanyl-D-alanine (R05630, EC 2.7.8.13). Catalysed by phospho-N-acetylmuramoyl-pentapeptide-transferase: mraY.
Undecaprenyl-diphospho-N-acetylmuramoyl-L-alanyl-D-glutamyl-meso-2,6-diaminopimeloyl-D-alanyl-D-alanine => Undecaprenyl-diphospho-N-acetylmuramoyl-(N-acetylglucosamine)-L-alanyl-D-glutamyl-meso-2,6-diaminopimeloyl-D-alanyl-D-alanine. Undecaprenyl-diphospho-N-acetylmuramoyl-L-alanyl-D-glutamyl-meso-2,6-diaminopimeloyl-D-alanyl-D-alanine + UDP-N-acetyl-alpha-D-glucosamine <=> Undecaprenyl-diphospho-N-acetylmuramoyl-(N-acetylglucosamine)-L-alanyl-D-glutamyl-meso-2,6-diaminopimeloyl-D-alanyl-D-alanine + UDP (R05032, EC 2.4.1.227). Catalysed by UDP-N-acetylglucosamine--N-acetylmuramyl-(pentapeptide) pyrophosphoryl-undecaprenol N-acetylglucosamine transferase: murG.
UDP-N-acetyl-3-(1-carboxyvinyl)-D-glucosamine => UDP-N-acetylmuramate. UDP-N-acetylmuramate + NADP+ <=> UDP-N-acetyl-3-(1-carboxyvinyl)-D-glucosamine + NADPH + H+ (R03192, EC 1.3.1.98). Catalysed by UDP-N-acetylmuramate dehydrogenase: murB.
D-Alanine <=> D-Alanyl-D-alanine. ATP + 2 D-Alanine <=> ADP + Orthophosphate + D-Alanyl-D-alanine (R01150, EC 6.3.2.4). Catalysed by D-alanine-D-alanine ligase: ddlA (CU7111_0765).
trans,trans-Farnesyl diphosphate => di-trans,poly-cis-Undecaprenyl diphosphate. trans,trans-Farnesyl diphosphate + 8 Isopentenyl diphosphate <=> di-trans,poly-cis-Undecaprenyl diphosphate + 8 Diphosphate (R06447, EC 2.5.1.31). Catalysed by undecaprenyl diphosphate synthase: uppS2 (CU7111_1307).
di-trans,poly-cis-Undecaprenyl diphosphate => di-trans,poly-cis-Undecaprenyl phosphate. di-trans,poly-cis-Undecaprenyl diphosphate + H2O <=> di-trans,poly-cis-Undecaprenyl phosphate + Orthophosphate (R05627, EC 3.6.1.27). Catalysed by undecaprenyl-diphosphatase: bacA (CU7111_1013).

Other genes on the map:
ftsI (CU7111_1193): penicillin-binding protein [K03587; EC 3.4.16.4]
pbp2A (CU7111_0055): putative penicillin-binding protein 2 [K05364]
pbp4 (CU7111_1643): putative penicillin-binding protein 4 [K07259; EC 3.4.16.4, 3.4.21.-]

Name of this pathway: Peptidoglycan biosynthesis - Corynebacterium urealyticum DSM 7111
KEGG pathway cua00550
Class: Metabolism > Glycan biosynthesis and metabolism
